Cellular Senescence

Organism: Danio rerio
Source: Reactome R-DRE-2559583; GO: cellular senescence (GO:0090398)

Inferred computationally, by protein orthology, from the curated human pathway; names of forms and residue numbers follow that pathway's proteins.

Parent pathway: Cellular responses to stress
Sub-pathways:
- Senescence-Associated Secretory Phenotype (SASP)
- DNA Damage/Telomere Stress Induced Senescence
- Oncogene Induced Senescence
- Oxidative Stress Induced Senescence

PMID: 18555777, 19053174, 18711403, 9282108, 19818705, 17667954, 23746838, 19597488, 17662938, 21078816, 22048312, 18555778, 13905658

Participating genes (sub-pathways included) (99): A0A0N4SUD2, E7F4T8, E7FE07, F1QKB1, R4GE15, anapc1, anapc10, anapc11, anapc15, anapc2, anapc7, atm, bmi1a, cbx2, cbx7a, cbx8a, ccna1, ccna2, ccne1, ccne2, cdc16, cdc23, cdc26, cdc27, cdk2, cdk4, cdk6, cdkn1ba, cdkn2, cebpb, eed, ehmt2, erf, erfl3, ets2, ezh2, fosab, fzr1a, h2af1al, h2ax, h2ax1, h2az2a, h2az2b, hist1h2a10, hist1h2a3, hist1h2a4, hist1h2a6, hist2h2l, hist2h3ca1, id1, jun, kat5a, kdm6ba, map2k4a, map2k6, map2k7, map3k5, mapk1, mapk11, mapk14a, mapk14b, mapk3, mapk7, mapk8b, mapk9, mapkapk2a, mapkapk3, mapkapk5, mdm2, mdm4, mre11a, nbn, phc2a, phc2b, rad50, rbbp4, rbbp7, rnf2, rps27a, rps6ka2, rps6ka3a, si:ch1073-153i20.5, si:ch1073-159d7.11, si:ch1073-159d7.2, si:ch211-113a14.25, si:dkey-23a13.22, si:dkey-261m9.19, si:dkey-261m9.6, suz12b, tp53, txna, uba52, ubc, ube2d1b, ube2e2, ube2s, zgc:173585, zgc:173587, zgc:194989